Pathway: Hypertrophic cardiomyopathy - Castor canadensis (American beaver)
KEGG pathway ccan05410
Organism: Castor canadensis (American beaver) (Eukaryotes > Animals > Mammals > Rodents)
The steps and any description are KEGG's general ones. This genome's genes are matched to them by orthology.
Class: Human Diseases > Cardiovascular disease

## Interactions and regulation (reference wiring, genes placed by orthology)
  Key: -> activation, -| inhibition, => induced expression, =| repressed expression, --- binding, -+- dissociation, ..> indirect effect, -/- lost interaction, ... state change.
  Lama2/Lama1 --- Dag1
  Dag1 --- Dag1
  Itgb1 group (Itgb1, Itgb3, Itgb4, Itgb5, Itgb6, Itgb7, Itgb8, 109702434 [ITGB8]) --- Actb
  Sspn --- the complex of Sgcz + Sgcb + Sgca
  Dtna --- the complex of Snta1/Sntb1/Sntb2 + Nos1
  Cav3 --- Nos1
  Tnnc1 --- Tnni3; Tnnt2
  Tnnt2 --- Tnni3; Tpm1 group (Tpm1, Tpm2, Tpm3, Tpm4, 109692301 [TPM4])
  Tnni3 --- Actc1
  Actc1 --- Tpm1 group; Myh6/Myh7
  Myh6/Myh7 --- Myl3; Myl2
  Mybpc3 --- Myh6/Myh7

## Genes
  Ace (109703262): angiotensin-converting enzyme isoform X1 [K01283; EC 3.4.15.1]
  109703285: angiotensin-converting enzyme-like [K01283; EC 3.4.15.1]
  Tnf (109690391): tumor necrosis factor isoform X1 [K03156]
  Cacna1d (109674812): voltage-dependent L-type calcium channel subunit alpha-1D isoform X1 [K04851]
  Cacna1f (109697195): voltage-dependent L-type calcium channel subunit alpha-1F [K04853]
  Cacna1s (109696593): voltage-dependent L-type calcium channel subunit alpha-1S [K04857]
  Cacna2d1 (109681780): voltage-dependent calcium channel subunit alpha-2/delta-1 isoform X1 [K04858]
  Cacna2d2 (109693218): voltage-dependent calcium channel subunit alpha-2/delta-2 isoform X1 [K04859]
  Cacna2d3 (109678616): voltage-dependent calcium channel subunit alpha-2/delta-3 isoform X1 [K04860]
  Cacna2d4 (109702845): LOW QUALITY PROTEIN: voltage-dependent calcium channel subunit alpha-2/delta-4-like [K04861]
  Cacnb1 (109691957): voltage-dependent L-type calcium channel subunit beta-1 isoform X1 [K04862]
  Cacnb2 (109700367): voltage-dependent L-type calcium channel subunit beta-2 [K04863]
  Cacnb3 (109695485): voltage-dependent L-type calcium channel subunit beta-3 [K04864]
  Cacnb4 (109695158): voltage-dependent L-type calcium channel subunit beta-4 [K04865]
  Cacng1 (109695684): voltage-dependent calcium channel gamma-1 subunit [K04866]
  Cacng2 (109685199): voltage-dependent calcium channel gamma-2 subunit [K04867]
  Cacng3 (109683730): voltage-dependent calcium channel gamma-3 subunit [K04868]
  Cacng4 (109702646): voltage-dependent calcium channel gamma-4 subunit [K04869]
  Cacng5 (109687321): voltage-dependent calcium channel gamma-5 subunit [K04870]
  Cacng6 (109693152): voltage-dependent calcium channel gamma-6 subunit isoform X1 [K04871]
  Cacng7 (109693147): voltage-dependent calcium channel gamma-7 subunit [K04872]
  Cacng8 (109693145): voltage-dependent calcium channel gamma-8 subunit [K04873]
  Ryr2 (109682314): LOW QUALITY PROTEIN: ryanodine receptor 2 [K04962]
  Il6 (109679557): interleukin-6 [K05405]
  109677734: insulin-like growth factor 1 [K05459]
  Igf1 (109697466): insulin-like growth factor I [K05459]
  Lama2 (109695361): LOW QUALITY PROTEIN: laminin subunit alpha-2 [K05637]
  Lama1 (109703366): laminin subunit alpha-1 isoform X1 [K05637]
  Actb (109700700): actin, cytoplasmic 1 isoform X1 [K05692]
  Itgb1 (109697920): integrin beta-1 isoform X1 [K05719]
  Slc8a1 (109684869): sodium/calcium exchanger 1 [K05849]
  Slc8a1 (109684870): sodium/calcium exchanger 1-like [K05849]
  Slc8a2 (109696537): sodium/calcium exchanger 2 isoform X1 [K05849]
  109700068: sodium/calcium exchanger 3 [K05849]
  109681722: sarcoplasmic\/endoplasmic reticulum calcium ATPase 2-like [K05853; EC 7.2.2.10]
  Atp2a2 (109681743): sarcoplasmic/endoplasmic reticulum calcium ATPase 2 [K05853; EC 7.2.2.10]
  Atp2a1 (109683479): LOW QUALITY PROTEIN: sarcoplasmic/endoplasmic reticulum calcium ATPase 1 [K05853; EC 7.2.2.10]
  Atp2a3 (109694320): sarcoplasmic/endoplasmic reticulum calcium ATPase 3 isoform X1 [K05853; EC 7.2.2.10]
  Tnnc1 (109692463): troponin C, slow skeletal and cardiac muscles [K05865]
  Dag1 (109692703): dystroglycan [K06265]
  Itga2b (109686433): integrin alpha-IIb [K06476]
  Itga1 (109695513): integrin alpha-1 isoform X1 [K06480]
  Itga2 (109696854): integrin alpha-2 [K06481]
  Itga3 (109691414): integrin alpha-3 isoform X1 [K06482]
  Itga4 (109698815): integrin alpha-4 isoform X1 [K06483]
  Itga5 (109686653): integrin alpha-5 isoform X1 [K06484]
  Itga6 (109700950): LOW QUALITY PROTEIN: integrin alpha-6 [K06485]
  Itgav (109686646): LOW QUALITY PROTEIN: integrin alpha-V [K06487]
  Itgb3 (109696588): integrin beta-3 isoform X1 [K06493]
  Itgb4 (109695994): integrin beta-4 isoform X1 [K06525]
  Itga7 (109696206): LOW QUALITY PROTEIN: integrin alpha-7 [K06583]
  Itga8 (109691367): integrin alpha-8 isoform X1 [K06584]
  Itga9 (109681570): integrin alpha 9 [K06585]
  109682305: integrin alpha-10-like [K06586]
  Itga10 (109682310): integrin alpha-10 isoform X1 [K06586]
  Itga11 (109688214): integrin alpha-11 [K06587]
  Itgb5 (109698685): LOW QUALITY PROTEIN: integrin beta-5-like [K06588]
  Itgb6 (109694161): integrin beta-6 isoform X1 [K06589]
  Itgb7 (109684070): integrin beta-7 [K06590]
  Itgb8 (109702433): integrin beta-8 [K06591]
  109702434: integrin beta 8 [K06591]
  Prkaa2 (109687258): 5'-AMP-activated protein kinase catalytic subunit alpha-2 [K07198; EC 2.7.11.31]
  Prkaa1 (109695664): 5'-AMP-activated protein kinase catalytic subunit alpha-1 [K07198; EC 2.7.11.31]
  Prkab1 (109696161): 5'-AMP-activated protein kinase subunit beta-1 [K07199]
  Prkab2 (109696888): 5'-AMP-activated protein kinase subunit beta-2 [K07199]
  Prkag3 (109680387): 5'-AMP-activated protein kinase subunit gamma-3 [K07200]
  Prkag2 (109685265): 5'-AMP-activated protein kinase subunit gamma-2 isoform X1 [K07200]
  Prkag1 (109694818): 5'-AMP-activated protein kinase subunit gamma-1 isoform X1 [K07200]
  Des (109691740): desmin [K07610]
  Tpm3 (109688045): tropomyosin alpha-3 chain isoform X1 [K09290]
  Agt (109701338): angiotensinogen [K09821]
  Myl2 (109685543): myosin regulatory light chain 2 [K10351]
  Tpm1 (109695719): tropomyosin alpha-1 chain isoform X1 [K10373]
  Tpm2 (109693368): tropomyosin beta chain [K10374]
  Tpm4 (109689061): LOW QUALITY PROTEIN: tropomyosin alpha-4 chain [K10375]
  109692301: tropomyosin alpha-4 chain-like [K10375]
  Tnni3 (109696273): troponin I, cardiac muscle [K12044]
  Tnnt2 (109702738): troponin T, cardiac muscle [K12045]
  Actc1 (109677781): LOW QUALITY PROTEIN: actin, alpha cardiac muscle 1 [K12314]
  Sgca (109691405): alpha-sarcoglycan [K12565]
  Sgcb (109687452): beta-sarcoglycan [K12566]
  Ttn (109695426): LOW QUALITY PROTEIN: titin [K12567; EC 2.7.11.1]
  Mybpc3 (109696197): myosin-binding protein C, cardiac-type [K12568]
  Emd (109696858): emerin [K12569]
  Lmna (109690469): lamin [K12641]
  Myl3 (109701071): myosin light chain 3 isoform X1 [K12749]
  Cav3 (109697912): caveolin-3 [K12959]
  Nos1 (109686387): LOW QUALITY PROTEIN: nitric oxide synthase, brain [K13240; EC 1.14.13.39]
  Tgfb1 (109685632): transforming growth factor beta-1 [K13375]
  Tgfb2 (109698650): transforming growth factor beta-2 isoform X1 [K13376]
  Tgfb3 (109686152): transforming growth factor beta-3 [K13377]
  Edn1 (109676387): endothelin-1 [K16366]
  Myh6 (109697767): myosin-6 [K17751]
  Myh7 (109697768): myosin-7 [K17751]
  Sspn (109687062): sarcospan [K22194]
  Snta1 (109692809): alpha-1-syntrophin [K24063]
  Sntb1 (109690308): beta-1-syntrophin [K24064]
  Sntb2 (109693769): beta-2-syntrophin [K24064]
  Dtna (109695138): dystrobrevin alpha isoform X1 [K26998]
  Sgcz (109703210): zeta-sarcoglycan isoform X1 [K27062]
